RNA biosynthesis > RNA polymerase II-dependent transcription > transcription elongation > PAF1C transcription initiation and elongation complex > component CDC73/PHP
Allium sativum, MapMan bin assignment (PLAZA 5.0)

Identifier: 15.3.5.1.5
Parent bin: RNA biosynthesis > RNA polymerase II-dependent transcription > transcription elongation > PAF1C transcription initiation and elongation complex

Genes assigned to this bin (3):
- Asa8G05654
- Asa1G04033
- Asa4G02272
